Aminoacyl-tRNA biosynthesis - Komagataeibacter rhaeticus
KEGG pathway kre00970
Organism: Komagataeibacter rhaeticus (Prokaryotes > Bacteria > Alphaproteobacteria > Komagataeibacter)
Projected from a reference pathway through KEGG orthologs, so not all of it need apply to this organism.
Class: Genetic Information Processing > Translation

[Reactions]
  L-Tyrosine => L-Tyrosyl-tRNA(Tyr). ATP + L-Tyrosine + tRNA(Tyr) <=> AMP + Diphosphate + L-Tyrosyl-tRNA(Tyr) (R02918, EC 6.1.1.1). Catalysed by tyrosyl-tRNA synthetase: GWK63_02625.
  L-Alanine => L-Alanyl-tRNA. ATP + L-Alanine + tRNA(Ala) <=> AMP + Diphosphate + L-Alanyl-tRNA (R03038, EC 6.1.1.7). Catalysed by alanyl-tRNA synthetase: alaS (GWK63_03370).
  L-Arginine => L-Arginyl-tRNA(Arg). ATP + L-Arginine + tRNA(Arg) <=> AMP + Diphosphate + L-Arginyl-tRNA(Arg) (R03646, EC 6.1.1.19). Catalysed by arginyl-tRNA synthetase: GWK63_03250.
  L-Asparaginyl-tRNA(Asn) => L-Aspartyl-tRNA(Asn). L-Asparaginyl-tRNA(Asn) + L-Glutamate + Orthophosphate + ADP <=> L-Aspartyl-tRNA(Asn) + L-Glutamine + ATP + H2O (R04212, EC 6.3.5.6). Catalysed by aspartyl-tRNA(Asn)/glutamyl-tRNA(Gln) amidotransferase subunit A: gatA (GWK63_08240); aspartyl-tRNA(Asn)/glutamyl-tRNA(Gln) amidotransferase subunit B: gatB (GWK63_08235); aspartyl-tRNA(Asn)/glutamyl-tRNA(Gln) amidotransferase subunit C: gatC (GWK63_08245).
  L-Cysteine => L-Cysteinyl-tRNA(Cys). ATP + L-Cysteine + tRNA(Cys) <=> AMP + Diphosphate + L-Cysteinyl-tRNA(Cys) (R03650, EC 6.1.1.16). Catalysed by cysteinyl-tRNA synthetase: GWK63_03330.
  Glutaminyl-tRNA => L-Glutamyl-tRNA(Gln). Glutaminyl-tRNA + L-Glutamate + Orthophosphate + ADP <=> L-Glutamyl-tRNA(Gln) + L-Glutamine + ATP + H2O (R03905, EC 6.3.5.7). Catalysed by aspartyl-tRNA(Asn)/glutamyl-tRNA(Gln) amidotransferase subunit A: gatA; aspartyl-tRNA(Asn)/glutamyl-tRNA(Gln) amidotransferase subunit B: gatB; aspartyl-tRNA(Asn)/glutamyl-tRNA(Gln) amidotransferase subunit C: gatC.
  Glycine => Glycyl-tRNA(Gly). ATP + Glycine + tRNA(Gly) <=> AMP + Diphosphate + Glycyl-tRNA(Gly) (R03654, EC 6.1.1.14). Catalysed by glycyl-tRNA synthetase alpha chain: GWK63_02805; glycyl-tRNA synthetase beta chain: GWK63_02800.
  L-Histidine => L-Histidyl-tRNA(His). ATP + L-Histidine + tRNA(His) <=> AMP + Diphosphate + L-Histidyl-tRNA(His) (R03655, EC 6.1.1.21). Catalysed by histidyl-tRNA synthetase: GWK63_08545.
  L-Isoleucine => L-Isoleucyl-tRNA(Ile). ATP + L-Isoleucine + tRNA(Ile) <=> AMP + Diphosphate + L-Isoleucyl-tRNA(Ile) (R03656, EC 6.1.1.5). Catalysed by isoleucyl-tRNA synthetase: GWK63_12220.
  L-Leucine => L-Leucyl-tRNA. ATP + L-Leucine + tRNA(Leu) <=> AMP + Diphosphate + L-Leucyl-tRNA (R03657, EC 6.1.1.4). Catalysed by leucyl-tRNA synthetase: GWK63_02540.
  L-Lysine => L-Lysyl-tRNA. ATP + L-Lysine + tRNA(Lys) <=> AMP + Diphosphate + L-Lysyl-tRNA (R03658, EC 6.1.1.6). Catalysed by lysyl-tRNA synthetase, class I: GWK63_03920.
  L-Methionine => L-Methionyl-tRNA. ATP + L-Methionine + tRNA(Met) <=> AMP + Diphosphate + L-Methionyl-tRNA (R03659, EC 6.1.1.10). Catalysed by methionyl-tRNA synthetase: GWK63_09215.
  L-Methionyl-tRNA + 10-Formyltetrahydrofolate <=> Tetrahydrofolate + N-Formylmethionyl-tRNA (R03940, EC 2.1.2.9). Catalysed by methionyl-tRNA formyltransferase: GWK63_03640.
  L-Phenylalanine => L-Phenylalanyl-tRNA(Phe). ATP + L-Phenylalanine + tRNA(Phe) <=> AMP + Diphosphate + L-Phenylalanyl-tRNA(Phe) (R03660, EC 6.1.1.20). Catalysed by phenylalanyl-tRNA synthetase alpha chain: pheS (GWK63_08925); phenylalanyl-tRNA synthetase beta chain: GWK63_08920.
  L-Proline => L-Prolyl-tRNA(Pro). ATP + L-Proline + tRNA(Pro) <=> AMP + Diphosphate + L-Prolyl-tRNA(Pro) (R03661, EC 6.1.1.15). Catalysed by prolyl-tRNA synthetase: GWK63_10185.
  L-Serine => L-Seryl-tRNA(Ser). ATP + L-Serine + tRNA(Ser) <=> AMP + Diphosphate + L-Seryl-tRNA(Ser) (R03662, EC 6.1.1.11). Catalysed by seryl-tRNA synthetase: serS (GWK63_03280).
  L-Threonine => L-Threonyl-tRNA(Thr). ATP + L-Threonine + tRNA(Thr) <=> AMP + Diphosphate + L-Threonyl-tRNA(Thr) (R03663, EC 6.1.1.3). Catalysed by threonyl-tRNA synthetase: thrS (GWK63_12325).
  L-Tryptophan => L-Tryptophanyl-tRNA(Trp). ATP + L-Tryptophan + tRNA(Trp) <=> AMP + Diphosphate + L-Tryptophanyl-tRNA(Trp) (R03664, EC 6.1.1.2). Catalysed by tryptophanyl-tRNA synthetase: trpS (GWK63_09015).
  L-Valine => L-Valyl-tRNA(Val). ATP + L-Valine + tRNA(Val) <=> AMP + Diphosphate + L-Valyl-tRNA(Val) (R03665, EC 6.1.1.9). Catalysed by valyl-tRNA synthetase: GWK63_05055.
  L-Aspartate => L-Aspartyl-tRNA(Asp). tRNA(Asp) + L-Aspartate + ATP <=> L-Aspartyl-tRNA(Asp) + Diphosphate + AMP (R05577, EC 6.1.1.12). Catalysed by aspartyl-tRNA synthetase: aspS (GWK63_03225).
  L-Glutamate => L-Glutamyl-tRNA(Glu). tRNA(Glu) + L-Glutamate + ATP <=> L-Glutamyl-tRNA(Glu) + Diphosphate + AMP (R05578, EC 6.1.1.17). Catalysed by glutamyl-tRNA synthetase: GWK63_03320, GWK63_12125.
  L-Serine => L-Seryl-tRNA(Sec). ATP + L-Serine + tRNA(Sec) <=> AMP + Diphosphate + L-Seryl-tRNA(Sec) (R08218, EC 6.1.1.11). Catalysed by seryl-tRNA synthetase: serS.

[Other genes on the map]
  GWK63_14590: tRNA-Ala [K14218]
  GWK63_12050: tRNA-Ala [K14218]
  GWK63_14625: tRNA-Ala [K14218]
  GWK63_14045: tRNA-Arg [K14219]
  GWK63_14475: tRNA-Arg [K14219]
  GWK63_10075: tRNA-Arg [K14219]
  GWK63_10030: tRNA-Asn [K14220]
  GWK63_01350: tRNA-Asp [K14221]
  GWK63_10265: tRNA-Asp [K14221]
  GWK63_05040: tRNA-Cys [K14222]
  GWK63_01750: tRNA-Gln [K14223]
  GWK63_08950: tRNA-Gln [K14223]
  GWK63_12465: tRNA-Glu [K14224]
  GWK63_03155: tRNA-Glu [K14224]
  GWK63_12870: tRNA-Gly [K14225]
  GWK63_13485: tRNA-Gly [K14225]
  GWK63_13170: tRNA-Gly [K14225]
  GWK63_01485: tRNA-His [K14226]
  GWK63_12055: tRNA-Ile [K14227]
  GWK63_14270: tRNA-Leu [K14228]
  GWK63_10300: tRNA-Leu [K14228]
  GWK63_08465: tRNA-Leu [K14228]
  GWK63_03120: tRNA-Leu [K14228]
  GWK63_03690: tRNA-Leu [K14228]
  GWK63_00340: tRNA-Lys [K14229]
  GWK63_02830: tRNA-Lys [K14229]
  GWK63_01135: tRNA-Ile [K14230]
  GWK63_09265: tRNA-Met [K14230]
  GWK63_12035: tRNA-Met [K14230]
  GWK63_16545: tRNA-Met [K14230]
  GWK63_12395: tRNA-Phe [K14231]
  GWK63_10415: tRNA-Pro [K14232]
  GWK63_00420: tRNA-Pro [K14232]
  GWK63_10065: tRNA-Pro [K14232]
  GWK63_10145: tRNA-Ser [K14233]
  GWK63_08230: tRNA-Ser [K14233]
  GWK63_01590: tRNA-Ser [K14233]
  GWK63_09850: tRNA-Ser [K14233]
  GWK63_01545: tRNA-Thr [K14234]
  GWK63_13205: tRNA-Thr [K14234]
  GWK63_13305: tRNA-Thr [K14234]
  GWK63_13175: tRNA-Trp [K14235]
  GWK63_13765: tRNA-Tyr [K14236]
  GWK63_07255: tRNA-Val [K14237]
  GWK63_08665: tRNA-Val [K14237]
  GWK63_10270: tRNA-Val [K14237]
